Organism: Defluviitoga tunisiensis, genome GCF_000953715.1 (Thermotogota); 1 of 2 orthologous groups of one pathway present.

- AdhE, Succinate-semialdehyde dehydrogenase (COG1012; EC 1.2.1.16): DTL3_RS02280 (WP_045087344.1, 543 aa)
  (1) succinate semialdehyde + NADP(+) + H2O = succinate + NADPH + 2 H(+). (2) succinate semialdehyde + NAD(+) + H2O = succinate + NADH + 2 H(+)
Not found in this genome: PutA (COG0506)

Pathway or system: Proline degradation.
